3-deoxy-D-manno-octulosonate biosynthesis in Tenacibaculum adriaticum

Class: Carbohydrate biosynthesis. Proteins placed by automatic annotation (unreviewed entries).

Sub-pathway: 3-deoxy-D-manno-octulosonate from D-ribulose 5-phosphate
Step 2 of 3: 3-deoxy-8-phosphooctulonate synthase (EC 2.5.1.55). Genes: C7447_103157 (A0A5S5DTK7)
  D-arabinose 5-phosphate + phosphoenolpyruvate + H2O = 3-deoxy-alpha-D-manno-2-octulosonate-8-phosphate + phosphate [RHEA:14053]
